Organism: Rhodovulum euryhalinum. Proteins placed by automatic annotation (unreviewed entries).

Sub-pathway: L-seryl-tRNA(Sec) from L-serine and tRNA(Sec)
Step 1 of 1: serine--tRNA ligase (EC 6.1.1.11). Genes: serS (EV655_108194, A0A4R2KF52)
  tRNA(Sec) + L-serine + ATP = L-seryl-tRNA(Sec) + AMP + diphosphate + H(+) [RHEA:42580]
  tRNA(Ser) + L-serine + ATP = L-seryl-tRNA(Ser) + AMP + diphosphate + H(+) [RHEA:12292]

Pathway: selenocysteinyl-tRNA(Sec) biosynthesis (aminoacyl-trna biosynthesis) in Rhodovulum euryhalinum.
